Na+-translocating Fd:NADH oxidoreductase in Terrisporobacter hibernicus MCA3

Genome GCF_020809405.1 (Clostridia); 6 of 6 orthologous groups present.

- RnfA, Na+-translocating ferredoxin:NAD+ oxidoreductase RNF, RnfA subunit (COG4657; EC 7.2.1.2): JW646_RS12800 (WP_074914740.1, 191 aa)
  2 reduced [2Fe-2S]-[ferredoxin] + Na(+)(in) + NAD(+) + H(+) = 2 oxidized [2Fe-2S]-[ferredoxin] + Na(+)(out) + NADH
- RnfB, Na+-translocating ferredoxin:NAD+ oxidoreductase RNF, RnfB subunit (COG2878; EC 7.2.1.2): JW646_RS12805 (WP_148556080.1, 332 aa)
  2 reduced [2Fe-2S]-[ferredoxin] + Na(+)(in) + NAD(+) + H(+) = 2 oxidized [2Fe-2S]-[ferredoxin] + Na(+)(out) + NADH
- RnfC, Na+-translocating ferredoxin:NAD+ oxidoreductase  RNF, RnfC subunit (COG4656; EC 7.2.1.2): JW646_RS10190 (WP_074920320.1, 56 aa), JW646_RS10390 (WP_228415163.1, 431 aa), JW646_RS12780 (WP_148556076.1, 446 aa), JW646_RS20010 (WP_228417415.1, 488 aa)
  2 reduced [2Fe-2S]-[ferredoxin] + Na(+)(in) + NAD(+) + H(+) = 2 oxidized [2Fe-2S]-[ferredoxin] + Na(+)(out) + NADH
- RnfD, Na+-translocating ferredoxin:NAD+ oxidoreductase  RNF, RnfD subunit (COG4658; EC 7.2.1.2): JW646_RS12785 (WP_074914733.1, 328 aa)
  2 reduced [2Fe-2S]-[ferredoxin] + Na(+)(in) + NAD(+) + H(+) = 2 oxidized [2Fe-2S]-[ferredoxin] + Na(+)(out) + NADH
- RnfE, Na+-translocating ferredoxin:NAD+ oxidoreductase  RNF, RnfE subunit (COG4660; EC 7.2.1.2): JW646_RS12795 (WP_074914737.1, 197 aa)
  2 reduced [2Fe-2S]-[ferredoxin] + Na(+)(in) + NAD(+) + H(+) = 2 oxidized [2Fe-2S]-[ferredoxin] + Na(+)(out) + NADH
- RnfG, Na+-translocating ferredoxin:NAD+ oxidoreductase RNF, RnfG subunit (COG4659; EC 7.2.1.2): JW646_RS12790 (WP_074914735.1, 188 aa)
  2 reduced [2Fe-2S]-[ferredoxin] + Na(+)(in) + NAD(+) + H(+) = 2 oxidized [2Fe-2S]-[ferredoxin] + Na(+)(out) + NADH
